Membrane Lipid Metabolism in Chryseobacterium haifense DSM 19056
Subsystem of EMBL GEMs Chryseobacterium haifense DSM 19056, a genome-scale metabolic model of Chryseobacterium haifense DSM 19056. It holds 41 reactions and 18 genes.
The model file names no subsystems; reactions are grouped by the subsystem or pathway that their identifiers have in BiGG, VMH, KEGG or MetaCyc, so a group may be only a fragment of its pathway.

- 3-Oxododecanoyl-CoA + CoA → Acetyl-CoA + Decanoyl-CoA (n-C10:0CoA) in the cytosol. Acetyl-CoA C-acyltransferase (decanoyl-CoA) (r) (EC 2.3.1.9), encoded by WP_031504311.1.
- 2 Acetyl-CoA ⇌ Acetoacetyl-CoA + CoA in the cytosol. Acetyl-CoA C-acetyltransferase (EC 2.3.1.9), encoded by WP_031502616.1 or WP_031504311.1 or WP_031504331.1.
- Acetoacetyl-CoA + H+ + NADH ⇌ (S)-3-Hydroxybutanoyl-CoA + NAD+ in the cytosol. 3-hydroxyacyl-CoA dehydrogenase (acetoacetyl-CoA) (EC 1.1.1.35), encoded by WP_088263687.1.
- (S)-3-Hydroxybutanoyl-CoA ⇌ Crotonoyl-CoA + H2O in the cytosol. 3-hydroxyacyl-CoA dehydratase (3-hydroxybutanoyl-CoA) (EC 4.2.1.55), encoded by WP_031501321.1.
- Butanoyl-CoA + FAD ⇌ Crotonoyl-CoA + FADH2 in the cytosol. Acyl-CoA dehydrogenase (butanoyl-CoA) (EC 1.3.99.3), encoded by WP_031502265.1.
- Acetyl-CoA + Butanoyl-CoA ⇌ 3-Oxohexanoyl-CoA + CoA in the cytosol. Acetyl-CoA C-acyltransferase (butanoyl-CoA) (r) (EC 2.3.1.9), encoded by WP_031504311.1.
- 3-Oxohexanoyl-CoA + H+ + NADH ⇌ (S)-3-Hydroxyhexanoyl-CoA + NAD+ in the cytosol. 3-hydroxyacyl-CoA dehydrogenase (3-oxohexanoyl-CoA) (EC 1.1.1.35), encoded by WP_031504313.1 or WP_088263687.1.
- (S)-3-Hydroxyhexanoyl-CoA ⇌ H2O + Trans-Hex-2-enoyl-CoA in the cytosol. 3-hydroxyacyl-CoA dehydratase (3-hydroxyhexanoyl-CoA) (EC 4.2.1.74), encoded by WP_031501321.1.
- FAD + Hexanoyl-CoA (n-C6:0CoA) ⇌ FADH2 + Trans-Hex-2-enoyl-CoA in the cytosol. Acyl-CoA dehydrogenase (hexanoyl-CoA) (EC 1.3.99.3), encoded by WP_031502265.1.
- Acetyl-CoA + Hexanoyl-CoA (n-C6:0CoA) ⇌ 3-Oxooctanoyl-CoA + CoA in the cytosol. Acetyl-CoA C-acyltransferase (hexanoyl-CoA) (r) (EC 2.3.1.9), encoded by WP_031504311.1.
- 3-Oxooctanoyl-CoA + H+ + NADH ⇌ (S)-3-Hydroxyoctanoyl-CoA + NAD+ in the cytosol. 3-hydroxyacyl-CoA dehydrogenase (3-oxooctanoyl-CoA) (EC 1.1.1.35), encoded by WP_031504313.1 or WP_088263687.1.
- (S)-3-Hydroxyoctanoyl-CoA ⇌ H2O + Trans-Oct-2-enoyl-CoA in the cytosol. 3-hydroxyacyl-CoA dehydratase (3-hydroxyoctanoyl-CoA) (EC 4.2.1.74), encoded by WP_031501321.1.
- FAD + Octanoyl-CoA (n-C8:0CoA) ⇌ FADH2 + Trans-Oct-2-enoyl-CoA in the cytosol. Acyl-CoA dehydrogenase (octanoyl-CoA) (EC 1.3.99.3), encoded by WP_031502265.1.
- Acetyl-CoA + Octanoyl-CoA (n-C8:0CoA) ⇌ 3-Oxodecanoyl-CoA + CoA in the cytosol. Acetyl-CoA C-acyltransferase (octanoyl-CoA) (r) (EC 2.3.1.9), encoded by WP_031504311.1.
- 3-Oxodecanoyl-CoA + H+ + NADH ⇌ (S)-3-Hydroxydecanoyl-CoA + NAD+ in the cytosol. 3-hydroxyacyl-CoA dehydrogenase (3-oxodecanoyl-CoA) (EC 1.1.1.35), encoded by WP_031504313.1 or WP_088263687.1.
- (S)-3-Hydroxydecanoyl-CoA ⇌ Trans-Dec-2-enoyl-CoA + H2O in the cytosol. 3-hydroxyacyl-CoA dehydratase (3-hydroxydecanoyl-CoA) (EC 4.2.1.74), encoded by WP_031501321.1.
- Decanoyl-CoA (n-C10:0CoA) + FAD ⇌ Trans-Dec-2-enoyl-CoA + FADH2 in the cytosol. Acyl-CoA dehydrogenase (decanoyl-CoA) (EC 1.3.99.3), encoded by WP_031502265.1.
- Acetyl-CoA + Dodecanoyl-CoA (n-C12:0CoA) ⇌ 3-Oxotetradecanoyl-CoA + CoA in the cytosol. Acetyl-CoA C-acyltransferase (dodecanoyl-CoA) (r) (EC 2.3.1.9), encoded by WP_031504311.1.
- 3-Oxotetradecanoyl-CoA + H+ + NADH ⇌ (S)-3-Hydroxytetradecanoyl-CoA + NAD+ in the cytosol. 3-hydroxyacyl-CoA dehydrogenase (3-oxotetradecanoyl-CoA) (EC 1.1.1.35), encoded by WP_031504313.1 or WP_088263687.1.
- (S)-3-Hydroxytetradecanoyl-CoA ⇌ H2O + Trans-Tetradec-2-enoyl-CoA in the cytosol. 3-hydroxyacyl-CoA dehydratase (3-hydroxytetradecanoyl-CoA) (EC 4.2.1.74), encoded by WP_031501321.1.
- FAD + Tetradecanoyl-CoA (n-C14:0CoA) ⇌ FADH2 + Trans-Tetradec-2-enoyl-CoA in the cytosol. Acyl-CoA dehydrogenase (tetradecanoyl-CoA) (EC 1.3.99.3), encoded by WP_031502265.1.
- Tetradecenoyl-CoA (n-C14:1CoA) ⇌ Trans-Tetradec-2-enoyl-CoA in the cytosol. 3-cis-2-trans-enoyl-CoA isomerase (EC 5.3.3.8), encoded by WP_031501321.1.
- Acetyl-CoA + Tetradecanoyl-CoA (n-C14:0CoA) ⇌ 3-Oxohexadecanoyl-CoA + CoA in the cytosol. Acetyl-CoA C-acyltransferase (tetradecanoyl-CoA) (r) (EC 2.3.1.9), encoded by WP_031504311.1.
- 3-Oxohexadecanoyl-CoA + H+ + NADH ⇌ (S)-3-Hydroxyhexadecanoyl-CoA + NAD+ in the cytosol. 3-hydroxyacyl-CoA dehydrogenase (3-oxohexadecanoyl-CoA) (EC 1.1.1.35), encoded by WP_031504313.1 or WP_088263687.1.
- (S)-3-Hydroxyhexadecanoyl-CoA ⇌ H2O + Trans-Hexadec-2-enoyl-CoA in the cytosol. 3-hydroxyacyl-CoA dehydratase (3-hydroxyhexadecanoyl-CoA) (EC 4.2.1.74), encoded by WP_031501321.1.
- FAD + Palmitoyl-CoA (n-C16:0CoA) ⇌ FADH2 + Trans-Hexadec-2-enoyl-CoA in the cytosol. Acyl-CoA dehydrogenase (hexadecanoyl-CoA) (EC 1.3.99.3), encoded by WP_031502265.1.
- Hexadecenoyl-CoA (n-C16:1CoA) ⇌ Trans-Hexadec-2-enoyl-CoA in the cytosol. 3-cis-2-trans-enoyl-CoA isomerase (EC 5.3.3.8), encoded by WP_031501321.1.
- Acetyl-CoA + ATP + Bicarbonate → ADP + H+ + Malonyl-CoA + Phosphate in the cytosol. Acetyl-CoA carboxylase (EC 6.4.1.2), encoded by WP_031501633.1 and WP_088263351.1 and WP_088263355.1 and WP_088263582.1.
- Acyl carrier protein + Malonyl-CoA ⇌ CoA + Malonyl-[acyl-carrier protein] in the cytosol. Malonyl-CoA-ACP transacylase (EC 2.3.1.86), encoded by WP_031502178.1 or (WP_015807007.1 and WP_031502178.1).
- Acetyl-ACP + H+ + Malonyl-[acyl-carrier protein] → Acyl carrier protein + Acetoacetyl-ACP + CO2 in the cytosol. Beta-ketoacyl-ACP synthase (EC 2.3.1.86), encoded by WP_031502693.1 or WP_031502992.1 or (WP_031502992.1 and WP_031503154.1).
- Acyl carrier protein + Acetyl-CoA ⇌ Acetyl-ACP + CoA in the cytosol. Acetyl-CoA ACP transacylase (EC 2.3.1.86), encoded by WP_031502693.1 or WP_031502992.1 or WP_031503154.1 or (WP_015807007.1 and WP_031502693.1).
- Acetyl-CoA + H+ + Malonyl-[acyl-carrier protein] → Acetoacetyl-ACP + CO2 + CoA in the cytosol. Beta-ketoacyl-ACP synthase (2) (EC 2.3.1.180), encoded by WP_031502693.1 or WP_031502992.1 or (WP_031502992.1 and WP_031503154.1).
- Dodecanoyl-ACP (n-C12:0ACP) + 2 H+ + Malonyl-[acyl-carrier protein] + NADPH → (R)-3-Hydroxytetradecanoyl-[acyl-carrier protein] + Acyl carrier protein + CO2 + NADP+ in the cytosol. 3-hydroxy-myristoyl-ACP synthesis, encoded by (WP_031502992.1 and WP_031503811.1) or (WP_031502992.1 and WP_031503154.1 and WP_031503793.1) or (WP_031502992.1 and WP_031503154.1 and WP_031503811.1).
- H+ + Malonyl-[acyl-carrier protein] → Acetyl-ACP + CO2 in the cytosol. Malonyl-ACP decarboxylase (EC 4.1.1.87), encoded by WP_031502693.1 or WP_031502992.1.
- Dodecanoyl-CoA (n-C12:0CoA) + FAD → Trans-Dodec-2-enoyl-CoA + FADH2 in the cytosol. Acyl-CoA dehydrogenase (dodecanoyl-CoA) (EC 1.3.99.3), encoded by WP_031502265.1.
- (S)-3-Hydroxydodecanoyl-CoA ⇌ Trans-Dodec-2-enoyl-CoA + H2O in the cytosol. 3-hydroxyacyl-CoA dehydratase (3-hydroxydodecanoyl-CoA) (EC 4.2.1.74), encoded by WP_031501321.1.
- FAD + Stearoyl-CoA (n-C18:0CoA) ⇌ FADH2 + Trans-Octadec-2-enoyl-CoA in the cytosol. Acyl-CoA dehydrogenase (octadecanoyl-CoA), encoded by WP_031502265.1.
- Octadecenoyl-CoA (n-C18:1CoA) ⇌ Trans-Octadec-2-enoyl-CoA in the cytosol. 3-cis-2-trans-enoyl-CoA isomerase (EC 5.3.3.8), encoded by WP_031501321.1.
- (S)-3-Hydroxyoctadecanoyl-CoA ⇌ H2O + Trans-Octadec-2-enoyl-CoA in the cytosol. 3-hydroxyacyl-CoA dehydratase (3-hydroxyoctadecanoyl-CoA) (EC 4.2.1.134), encoded by WP_031501321.1.
- 3-Oxododecanoyl-CoA + H+ + NADH ⇌ (S)-3-Hydroxydodecanoyl-CoA + NAD+ in the cytosol. 3-hydroxyacyl-CoA dehydrogenase (3-oxododecanoyl-CoA) (EC 1.1.1.35), encoded by WP_031504313.1 or WP_088263687.1.
- 3-Oxooctadecanoyl-CoA + H+ + NADH ⇌ (S)-3-Hydroxyoctadecanoyl-CoA + NAD+ in the cytosol. 3-hydroxyacyl-CoA dehydrogenase (3-oxooctadecanoyl-CoA), peroxisomal (EC 1.1.1.35), encoded by WP_088263687.1.

Genes: WP_031502616.1, WP_031504311.1, WP_031504331.1, WP_031501633.1, WP_088263351.1, WP_088263355.1, WP_088263582.1, WP_031502265.1, WP_031502693.1, WP_031502992.1, WP_031503154.1, WP_015807007.1, WP_031501321.1, WP_088263687.1, WP_031504313.1, WP_031503811.1, WP_031503793.1, WP_031502178.1